Pentose phosphate pathway in Cellulomonas cellasea DSM 20118
Subsystem of EMBL GEMs Cellulomonas cellasea DSM 20118, a genome-scale metabolic model of Cellulomonas cellasea DSM 20118. It holds 9 reactions and 9 genes.
The model file names no subsystems; reactions are grouped by the subsystem or pathway that their identifiers have in BiGG, VMH, KEGG or MetaCyc, so a group may be only a fragment of its pathway.

1. 2-dehydro-3-deoxy-phosphogluconate aldolase, EC 4.1.2.55
   2-Dehydro-3-deoxy-D-gluconate 6-phosphate → Glyceraldehyde 3-phosphate + Pyruvate  (cytosol)
   Genes: WP_034630869.1

2. Transaldolase, EC 2.2.1.2
   Glyceraldehyde 3-phosphate + Sedoheptulose 7-phosphate ⇌ D-Erythrose 4-phosphate + D-Fructose 6-phosphate  (cytosol)
   Genes: WP_034624308.1

3. Transketolase, EC 2.2.1.1
   D-Erythrose 4-phosphate + D-Xylulose 5-phosphate ⇌ D-Fructose 6-phosphate + Glyceraldehyde 3-phosphate  (cytosol)
   Genes: WP_034624311.1

4. Transketolase, EC 2.2.1.1
   Alpha-D-Ribose 5-phosphate + D-Xylulose 5-phosphate ⇌ Glyceraldehyde 3-phosphate + Sedoheptulose 7-phosphate  (cytosol)
   Genes: WP_034624311.1

5. Beta-D-Glucose-6-phosphate NADP+ 1-oxoreductase, EC 1.1.1.49
   Nicotinamide adenine dinucleotide phosphate + Beta D glucose 6 phosphate → 6-phospho-D-glucono-1,5-lactone + H+ + Nicotinamide adenine dinucleotide phosphate - reduced  (cytosol)
   Genes: WP_034628232.1

6. Glucose 6-phosphate dehydrogenase, EC 1.1.1.49
   D-Glucose 6-phosphate + Nicotinamide adenine dinucleotide phosphate ⇌ 6-phospho-D-glucono-1,5-lactone + H+ + Nicotinamide adenine dinucleotide phosphate - reduced  (cytosol)
   Genes: WP_034624305.1 or WP_034628232.1

7. 6-phosphogluconolactonase, EC 3.1.1.31
   6-phospho-D-glucono-1,5-lactone + H2O → 6-Phospho-D-gluconate + H+  (cytosol)
   Genes: WP_052103290.1 or WP_084142627.1

8. Phosphogluconate dehydrogenase, EC 1.1.1.44
   6-Phospho-D-gluconate + Nicotinamide adenine dinucleotide phosphate → CO2 + Nicotinamide adenine dinucleotide phosphate - reduced + D-Ribulose 5-phosphate  (cytosol)
   Genes: WP_034626484.1

9. Ribose-5-phosphate isomerase, EC 5.3.1.6
   Alpha-D-Ribose 5-phosphate ⇌ D-Ribulose 5-phosphate  (cytosol)
   Genes: WP_034624847.1

Genes: WP_034630869.1, WP_034628232.1, WP_034624305.1, WP_034626484.1, WP_052103290.1, WP_084142627.1, WP_034624847.1, WP_034624308.1, WP_034624311.1